Glycine cleavage in Gemmata obscuriglobus DSM 5831

Genome GCF_003149495.1 (Planctomycetota); 5 of 5 orthologous groups present.

- GcvP1, Glycine cleavage system protein P (pyridoxal-binding), N-terminal domain (COG0403; EC 1.4.4.2): C1280_RS04105 (WP_010042788.1, 448 aa)
- GcvP2, Glycine cleavage system protein P (pyridoxal-binding), C-terminal domain (COG1003; EC 1.4.4.2): C1280_RS04085 (WP_010042781.1, 512 aa)
- GcvT, Glycine cleavage system protein T (aminomethyltransferase) (COG0404; EC 2.1.2.10): C1280_RS04115 (WP_010042794.1, 358 aa), C1280_RS32420 (WP_010046249.1, 340 aa)
- GcvH, Glycine cleavage system protein H (lipoate-binding) (COG0509): C1280_RS04110 (WP_010042792.1, 129 aa), C1280_RS15520 (WP_010040028.1, 157 aa)
- Lpd, Dihydrolipoyl dehydrogenase (COG1249; EC 1.8.1.4): C1280_RS02785 (WP_010053189.1, 475 aa), C1280_RS04835 (WP_010041710.1, 483 aa), C1280_RS32650 (WP_010040864.1, 471 aa), C1280_RS33170 (WP_010044273.1, 480 aa), C1280_RS37160 (WP_010036065.1, 474 aa)
